Organism: Phyllostachys edulis
Source: MapMan bin assignment (PLAZA 5.0)

Component TRS120/VAN4 (1):
PH02Gene24460

Component TRS130/CLUB (3):
PH02Gene37498, PH02Gene41365, PH02Gene07359

Component TRAPPC2L (2):
PH02Gene05089, PH02Gene14673

Component TRAPPC13 (6):
PH02Gene50818, PH02Gene36955, PH02Gene51408, PH02Gene34999, PH02Gene14858, PH02Gene35975

Component TRIPP (2):
PH02Gene03592, PH02Gene28546

MapMan bin: Vesicle trafficking > post-Golgi trafficking > vesicle tethering > TRAPP-II complex-specific components
Identifier: 22.3.4.6
Parent bin: Vesicle trafficking > post-Golgi trafficking > vesicle tethering
Child terms with annotated genes: Vesicle trafficking > post-Golgi trafficking > vesicle tethering > TRAPP-II complex-specific components > component TRS120/VAN4 (1); Vesicle trafficking > post-Golgi trafficking > vesicle tethering > TRAPP-II complex-specific components > component TRS130/CLUB (3); Vesicle trafficking > post-Golgi trafficking > vesicle tethering > TRAPP-II complex-specific components > component TRAPPC2L (2); Vesicle trafficking > post-Golgi trafficking > vesicle tethering > TRAPP-II complex-specific components > component TRAPPC13 (6); Vesicle trafficking > post-Golgi trafficking > vesicle tethering > TRAPP-II complex-specific components > plant-specific component TRIPP (2)
